A KEGG organism pathway
Organism: Fervidobacterium gondwanense (Prokaryotes > Bacteria > Thermotogota > Fervidobacterium)
Derived from the reference map by orthology, which does not show that the pathway is active here.
Only part of this genome's gene assignments is listed here.

## Reaction sequence 1 (genes listed for only part of it)
(1) D-Ribulose 5-phosphate + Formaldehyde => D-arabino-Hex-3-ulose 6-phosphate. Reaction R05338.
(2) D-arabino-Hex-3-ulose 6-phosphate => D-Fructose 6-phosphate. Reaction R05339.
(3) D-Fructose 6-phosphate => D-Fructose 1,6-bisphosphate. ATP + D-Fructose 6-phosphate <=> ADP + D-Fructose 1,6-bisphosphate (R00756, EC 2.7.1.11). Catalysed by 6-phosphofructokinase 1: pfkA (QO060_00510).
(4) D-Fructose 1,6-bisphosphate <=> D-Glyceraldehyde 3-phosphate. D-Fructose 1,6-bisphosphate <=> Glycerone phosphate + D-Glyceraldehyde 3-phosphate (R01068, EC 4.1.2.13). Catalysed by fructose-bisphosphate aldolase, class II: fba (QO060_03820).

## Further reactions
  Glycine => L-Serine. 5,10-Methylenetetrahydrofolate + Glycine + H2O <=> Tetrahydrofolate + L-Serine (R00945, EC 2.1.2.1). Catalysed by glycine hydroxymethyltransferase: glyA (QO060_08520).
  2-Phospho-D-glycerate <=> Phosphoenolpyruvate. 2-Phospho-D-glycerate <=> Phosphoenolpyruvate + H2O (R00658, EC 4.2.1.11). Catalysed by enolase 1/2/3: eno (QO060_00775).
  Phosphoenolpyruvate => Oxaloacetate. Orthophosphate + Oxaloacetate <=> H2O + Phosphoenolpyruvate + CO2 (R00345, EC 4.1.1.31). Catalysed by phosphoenolpyruvate carboxylase: ppcA (QO060_05850).
  Acetate <=> Acetyl phosphate. ATP + Acetate <=> ADP + Acetyl phosphate (R00315, EC 2.7.2.1). Catalysed by acetate kinase: ackA (QO060_03815).
  D-Fructose 1,6-bisphosphate => D-Fructose 6-phosphate. D-Fructose 1,6-bisphosphate + H2O <=> D-Fructose 6-phosphate + Orthophosphate (R00762, EC 3.1.3.11). Catalysed by fructose-1,6-bisphosphatase II: glpX (QO060_06495).
  L-Serine => 5,10-Methylenetetrahydromethanopterin. L-Serine + 5,6,7,8-Tetrahydromethanopterin <=> 5,10-Methylenetetrahydromethanopterin + Glycine + H2O (R09099, EC 2.1.2.1). Catalysed by glycine hydroxymethyltransferase: glyA.
  Acetyl-CoA => Pyruvate. 2 Reduced ferredoxin + Acetyl-CoA + CO2 + 2 H+ <=> 2 Oxidized ferredoxin + Pyruvate + CoA (R01196, EC 1.2.7.1). Catalysed by pyruvate ferredoxin oxidoreductase alpha subunit: porA (QO060_05095).

Name of this pathway: Methane metabolism - Fervidobacterium gondwanense
KEGG pathway fgw00680
Class: Metabolism > Energy metabolism

Methane is metabolized principally by methanotrophs and methanogens in the global carbon cycle. Methanotrophs consume methane as the only source of carbon, while methanogens produce methane as a metabolic byproduct. Methylotrophs, which are microorganisms that can obtain energy for growth by oxidizing one-carbon compounds, such as methanol and methane, are situated between methanotrophs and methanogens. Methanogens can obtain energy for growth by converting a limited number of substrates to methane under anaerobic conditions. Three types of methanogenic pathways are known: CO2 to methane, methanol to methane, and acetate to methane. Methanogens use 2-mercaptoethanesulfonate (CoM; coenzyme M) as the terminal methyl carrier in methanogenesis and have four enzymes for CoM biosynthesis. Coenzyme B-Coenzyme M heterodisulfide reductase (Hdr), requiring for the final reaction steps of methanogenic pathway, is divided into two types: cytoplasmic HdrABC in most methanogens and membrane-bound HdrED in Methanosarcina species. In methanotrophs and methyltrophs methane is oxidized to form formaldehyde, which is at the diverging point for further oxidation to CO2 for energy source and assimilation for biosynthesis. There are three pathways that convert formaldehyde to C2 or C3 compounds: serine pathway, ribulose monophosphate pathway, and xylulose monophosphate pathway. The first two pathways are found in prokaryotes and the third is found in yeast. As a special case of methylotrophs, various amines can be used as carbon sources in trimethylamine metabolism.
